Organism: Constantimarinum furrinae. Proteins placed by automatic annotation (unreviewed entries).

Sub-pathway: 1,4-dihydroxy-2-naphthoate from chorismate
Step 2 of 7: 2-succinyl-5-enolpyruvyl-6-hydroxy-3-cyclohexene-1-carboxylic-acid synthase (EC 2.2.1.9). Genes: menD (ALE3EI_2455, A0A7G8PXC5)
  isochorismate + 2-oxoglutarate + H(+) = 5-enolpyruvoyl-6-hydroxy-2-succinyl-cyclohex-3-ene-1-carboxylate + CO2 [RHEA:25593]
Step 6 of 7: 1,4-dihydroxy-2-naphthoyl-CoA synthase (EC 4.1.3.36). Genes: menB (ALE3EI_2449, A0A7G8PXB9)
  2-succinylbenzoyl-CoA + H(+) = 1,4-dihydroxy-2-naphthoyl-CoA + H2O [RHEA:26562]

Pathway: 1,4-dihydroxy-2-naphthoate biosynthesis (quinol/quinone metabolism) in Constantimarinum furrinae.
